EMBL GEMs Paenalcaligenes hominis 15S00501: Nucleotide Salvage Pathway
Organism: Paenalcaligenes hominis 15S00501
69 reactions and 36 genes.
The model file names no subsystems; reactions are grouped by the subsystem or pathway that their identifiers have in BiGG, VMH, KEGG or MetaCyc, so a group may be only a fragment of its pathway.

1. Adenylate kinase, EC 2.7.4.3
   AMP + ATP ⇌ 2 ADP  (cytosol)

2. Adentylate kinase (ITP)
   AMP + ITP ⇌ ADP + IDP  (cytosol)

3. Adenylate cyclase, EC 4.6.1.1
   ATP → CAMP + Diphosphate  (cytosol)

4. 3',5'-cyclic-nucleotide phosphodiesterase, EC 3.1.4.53
   CAMP + H2O → AMP + H+  (cytosol)
   Genes: WP_077734318.1

5. ADPribose diphosphatase, EC 3.6.1.13
   ADPribose + H2O → AMP + 2 H+ + Alpha-D-Ribose 5-phosphate  (cytosol)
   Genes: WP_077733768.1 or WP_077734950.1

6. Adenine phosphoribosyltransferase, EC 2.4.2.8
   Adenine + 5-Phospho-alpha-D-ribose 1-diphosphate → AMP + Diphosphate  (cytosol)
   Genes: WP_077734401.1

7. Ap4A synthetase, EC 2.7.7
   2 ATP + H+ → P1,P4-Bis(5'-adenosyl) tetraphosphate + Diphosphate  (cytosol)
   Genes: WP_077733349.1

8. Ap4A hydrolase, EC 3.6.1.41
   P1,P4-Bis(5'-adenosyl) tetraphosphate + H2O → 2 ADP + 2 H+  (cytosol)
   Genes: WP_077733885.1

9. Cytosine deaminase, EC 3.5.4.1
   Cytosine + H+ + H2O → Ammonium + Uracil  (cytosol)
   Genes: WP_077733223.1

10. Pyrimidine-nucleoside phosphorylase (uracil), EC 2.4.2.3
   Phosphate + Uridine ⇌ Alpha-D-Ribose 1-phosphate + Uracil  (cytosol)

11. Purine-nucleoside phosphorylase (Guanosine), EC 2.4.2.15
   Guanosine + Phosphate ⇌ Guanine + Alpha-D-Ribose 1-phosphate  (cytosol)

12. Guanine phosphoribosyltransferase, EC 2.4.2.8
   Guanine + 5-Phospho-alpha-D-ribose 1-diphosphate → GMP + Diphosphate  (cytosol)
   Genes: WP_077734957.1

13. Guanylate kinase (GMP:ATP), EC 2.7.4.8
   ATP + GMP ⇌ ADP + GDP  (cytosol)
   Genes: WP_077733206.1

14. 5'-nucleotidase (GMP), EC 3.1.3.5
   GMP + H2O → Guanosine + Phosphate  (cytosol)
   Genes: WP_077733219.1

15. Purine-nucleoside phosphorylase (Inosine), EC 2.4.2.15
   Inosine + Phosphate ⇌ Hypoxanthine + Alpha-D-Ribose 1-phosphate  (cytosol)

16. Hypoxanthine phosphoribosyltransferase (Hypoxanthine), EC 2.4.2.8
   Hypoxanthine + 5-Phospho-alpha-D-ribose 1-diphosphate → IMP + Diphosphate  (cytosol)
   Genes: WP_077734957.1

17. 5'-nucleotidase (IMP), EC 3.1.3.5
   H2O + IMP → Inosine + Phosphate  (cytosol)
   Genes: WP_077733219.1

18. Insosine kinase, EC 2.7.1.73
   ATP + Inosine → ADP + H+ + IMP  (cytosol)

19. Purine-nucleoside phosphorylase (Xanthosine), EC 2.4.2.1
   Phosphate + Xanthosine ⇌ Alpha-D-Ribose 1-phosphate + Xanthine  (cytosol)

20. Xanthine phosphoribosyltransferase, EC 2.4.2.8
   5-Phospho-alpha-D-ribose 1-diphosphate + Xanthine → Diphosphate + Xanthosine 5'-phosphate  (cytosol)
   Genes: WP_077734957.1

21. 5'-nucleotidase (XMP), EC 3.1.3.5
   H2O + Xanthosine 5'-phosphate → Phosphate + Xanthosine  (cytosol)
   Genes: WP_077733219.1

22. Cytidylate kinase (CMP), EC 2.7.4.25
   ATP + CMP ⇌ ADP + CDP  (cytosol)
   Genes: WP_077734965.1

23. Nucleoside-diphosphate kinase (ATP:CDP), EC 2.7.4.6
   ATP + CDP ⇌ ADP + CTP  (cytosol)
   Genes: WP_077733515.1

24. Nucleoside-triphosphatase (CTP), EC 3.6.1.5
   CTP + H2O → CDP + H+ + Phosphate  (cytosol)
   Genes: WP_077733566.1

25. Ribonucleoside-diphosphate reductase (CDP), EC 1.17.4.1
   CDP + Reduced thioredoxin → DCDP + H2O + Oxidized thioredoxin  (cytosol)
   Genes: WP_077733003.1 or WP_077733227.1 or WP_077733532.1

26. Cytidylate kinase (dCMP), EC 2.7.4.25
   ATP + DCMP ⇌ ADP + DCDP  (cytosol)
   Genes: WP_077734965.1

27. Nucleoside-diphosphate kinase (ATP:dCDP), EC 2.7.4.6
   ATP + DCDP ⇌ ADP + DCTP  (cytosol)
   Genes: WP_077733515.1

28. DCTP deaminase, EC 3.5.4.13
   DCTP + H+ + H2O → DUTP + Ammonium  (cytosol)
   Genes: WP_077734508.1

29. DUTP diphosphatase, EC 3.6.1.23
   DUTP + H2O → DUMP + H+ + Diphosphate  (cytosol)
   Genes: WP_077733372.1

30. 5'-nucleotidase (dUMP), EC 3.1.3.89
   DUMP + H2O → Deoxyuridine + Phosphate  (cytosol)
   Genes: WP_077733219.1

31. Deoxyuridine kinase (ATP:Deoxyuridine), EC 2.7.1.21
   ATP + Deoxyuridine → ADP + DUMP + H+  (cytosol)

32. Thymidylate synthase, EC 2.1.1.45
   DUMP + 5,10-Methylenetetrahydrofolate → 7,8-Dihydrofolate + DTMP  (cytosol)
   Genes: WP_077734302.1

33. DTMP kinase, EC 2.7.4.9
   ATP + DTMP ⇌ ADP + DTDP  (cytosol)
   Genes: WP_077733168.1

34. Nucleoside-diphosphate kinase (ATP:dTDP), EC 2.7.4.6
   ATP + DTDP ⇌ ADP + DTTP  (cytosol)
   Genes: WP_077733515.1

35. 5'-nucleotidase (dTMP), EC 3.1.3.89
   DTMP + H2O → Phosphate + Thymidine  (cytosol)
   Genes: WP_077733219.1

36. Thymidine kinase (ATP:thymidine), EC 2.7.1.21
   ATP + Thymidine → ADP + DTMP + H+  (cytosol)

37. Uridylate kinase (dUMP), EC 2.7.4.9
   ATP + DUMP ⇌ ADP + DUDP  (cytosol)
   Genes: WP_077733168.1

38. Nucleoside-diphosphate kinase (ATP:dUDP), EC 2.7.4.6
   ATP + DUDP ⇌ ADP + DUTP  (cytosol)
   Genes: WP_077733515.1

39. Nucleoside triphosphate pyrophosphorylase (dctp), EC 3.6.1.65
   DCTP + H2O → DCMP + H+ + Diphosphate  (cytosol)
   Genes: WP_077733926.1

40. 5'-nucleotidase (dCMP), EC 3.1.3.89
   DCMP + H2O → Deoxycytidine + Phosphate  (cytosol)
   Genes: WP_077733219.1

41. Nucleoside triphosphate pyrophosphorylase (ctp), EC 3.6.1.8
   CTP + H2O → CMP + H+ + Diphosphate  (cytosol)
   Genes: WP_077733926.1

42. Deoxyadenylate kinase, EC 2.7.4.3
   ATP + DAMP ⇌ ADP + DADP  (cytosol)
   Genes: WP_077734463.1

43. Nucleoside-diphosphate kinase (ATP:dADP), EC 2.7.4.6
   ATP + DADP ⇌ ADP + DATP  (cytosol)
   Genes: WP_077733515.1

44. Diguanylate cyclase
   2 GTP → 2 Diphosphate + Cyclic diguanosine monophosphate  (cytosol)
   Genes: WP_077733688.1 or WP_077734037.1 or WP_077734054.1 or WP_077734122.1 or WP_077734261.1 or WP_077734468.1 or WP_077734578.1 or WP_077734953.1 or WP_077734973.1 or WP_077735028.1

45. Linear diguanylate phosphodiesterase
   H2O + 5-Phosphoguanylyl(3->5)guanosine → 2 GMP + H+  (cytosol)

46. Nucleoside-diphosphate kinase (ATP:GDP), EC 2.7.4.6
   ATP + GDP ⇌ ADP + GTP  (cytosol)
   Genes: WP_077733515.1

47. Nucleoside-diphosphate kinase (ATP:UDP), EC 2.7.4.6
   ATP + UDP ⇌ ADP + UTP  (cytosol)
   Genes: WP_077733515.1

48. Nicotinate-nucleotide adenylyltransferase, EC 2.7.7.18
   ATP + H+ + Nicotinate D-ribonucleotide ⇌ Deamino-NAD+ + Diphosphate  (cytosol)
   Genes: WP_077733613.1

49. 5'-nucleotidase (dIMP)
   DIMP + H2O → Deoxyinosine + Phosphate  (cytosol)
   Genes: WP_077733219.1

50. 5'-nucleotidase (CMP), EC 3.1.3.91
   CMP + H2O → Cytidine + Phosphate  (cytosol)
   Genes: WP_077733219.1

51. Cytidine deaminase, EC 3.5.4.5
   Cytidine + H+ + H2O → Ammonium + Uridine  (cytosol)

52. Uridine kinase  ATPUridine, EC 2.7.1.48
   ATP + Uridine → ADP + H+ + UMP  (cytosol)

53. 5'-nucleotidase (UMP), EC 3.1.3.5
   H2O + UMP → Phosphate + Uridine  (cytosol)
   Genes: WP_077733219.1

54. Uridine kinase (GTP:Uridine), EC 2.7.1.48
   GTP + Uridine → GDP + H+ + UMP  (cytosol)

55. UMP kinase, EC 2.7.4.4
   ATP + UMP ⇌ ADP + UDP  (cytosol)
   Genes: WP_077733181.1 or WP_077734965.1

56. 5'-nucleotidase (dAMP), EC 3.1.3.89
   DAMP + H2O → Deoxyadenosine + Phosphate  (cytosol)
   Genes: WP_077733219.1

57. 5'-nucleotidase (AMP), EC 3.1.3.5
   AMP + H2O → Adenosine + Phosphate  (cytosol)
   Genes: WP_077733219.1

58. Adenosine kinase, EC 2.7.1.74
   Adenosine + ATP → ADP + AMP + H+  (cytosol)
   Genes: WP_077733874.1

59. Nucleoside-triphosphatase (ITP), EC 3.6.1.5
   H2O + ITP → H+ + IDP + Phosphate  (cytosol)
   Genes: WP_077733566.1

60. Nucleoside-triphosphatase (GTP), EC 3.6.5.6
   GTP + H2O → GDP + H+ + Phosphate  (cytosol)
   Genes: WP_077733566.1

61. Nucleoside triphosphate pyrophosphorylase (gtp), EC 3.6.1.8
   GTP + H2O → GMP + H+ + Diphosphate  (cytosol)
   Genes: WP_077733926.1

62. Ribonucleoside-diphosphate reductase (ADP), EC 1.17.4.1
   ADP + Reduced thioredoxin → DADP + H2O + Oxidized thioredoxin  (cytosol)
   Genes: WP_077733003.1 or WP_077733227.1 or WP_077733532.1

63. Ribonucleoside-diphosphate reductase (GDP), EC 1.17.4.1
   GDP + Reduced thioredoxin → DGDP + H2O + Oxidized thioredoxin  (cytosol)
   Genes: WP_077733003.1 or WP_077733227.1 or WP_077733532.1

64. Deoxyguanylate kinase (dGMP:ATP), EC 2.7.4.8
   ATP + DGMP ⇌ ADP + DGDP  (cytosol)
   Genes: WP_077733206.1

65. Nucleoside-diphosphate kinase (ATP:dGDP), EC 2.7.4.6
   ATP + DGDP ⇌ ADP + DGTP  (cytosol)
   Genes: WP_077733515.1

66. Nucleoside triphosphate pyrophosphorylase (dgtp), EC 3.6.1.19
   DGTP + H2O → DGMP + H+ + Diphosphate  (cytosol)
   Genes: WP_077733926.1

67. 5'-nucleotidase (dGMP), EC 3.1.3.89
   DGMP + H2O → Deoxyguanosine + Phosphate  (cytosol)
   Genes: WP_077733219.1

68. Nucleoside triphosphate tripolyhydrolase, EC 3.1.5.1
   DGTP + H2O → Deoxyguanosine + Inorganic triphosphate  (cytosol)
   Genes: WP_077734052.1

69. Ribonucleoside-diphosphate reductase (UDP), EC 1.17.4.1
   Reduced thioredoxin + UDP → DUDP + H2O + Oxidized thioredoxin  (cytosol)
   Genes: WP_077733003.1 or WP_077733227.1 or WP_077733532.1